L-valine degradation in Larus smithsonianus

Class: Amino-acid degradation. Proteins placed by automatic annotation (unreviewed entries).

Member: 3-hydroxyisobutyryl-CoA hydrolase (EC 3.1.2.4). Genes: Hibch (LARSMI_R04819, A0A852G9F3)
  3-hydroxy-2-methylpropanoyl-CoA + H2O = 3-hydroxy-2-methylpropanoate + CoA + H(+) [RHEA:20888]
